Organism: Phytopseudomonas straminea. Proteins placed by automatic annotation (unreviewed entries).

Sub-pathway: L-glutamate 5-semialdehyde from L-glutamate
Step 1 of 2: glutamate 5-kinase (EC 2.7.2.11). Genes: proB (SAMN05216372_106195, A0A1I1WSM7)
  L-glutamate + ATP = L-glutamyl 5-phosphate + ADP [RHEA:14877]
Step 2 of 2: glutamate-5-semialdehyde dehydrogenase (EC 1.2.1.41). Genes: proA (SAMN05216372_104425, A0A1I1VJR4)
  L-glutamate 5-semialdehyde + phosphate + NADP(+) = L-glutamyl 5-phosphate + NADPH + H(+) [RHEA:19541]

Sub-pathway: L-proline from L-glutamate 5-semialdehyde
Step 1 of 1: pyrroline-5-carboxylate reductase (EC 1.5.1.2). Genes: proC (SAMN05216372_101448, A0A1I1RT74)
  L-proline + NADP(+) = (S)-1-pyrroline-5-carboxylate + NADPH + 2 H(+) [RHEA:14109]
  L-proline + NAD(+) = (S)-1-pyrroline-5-carboxylate + NADH + 2 H(+) [RHEA:14105]

Pathway: L-proline biosynthesis (amino-acid biosynthesis) in Phytopseudomonas straminea.
